Ectoine biosynthesis in Gordonia otitidis NBRC 100426

Class: Amine and polyamine biosynthesis. Proteins placed by automatic annotation (unreviewed entries).

Sub-pathway: L-ectoine from L-aspartate 4-semialdehyde
Step 1 of 3: diaminobutyrate--2-oxoglutarate transaminase (EC 2.6.1.76). Genes: ectB (GOOTI_217_00420, H5TSH3)
  L-2,4-diaminobutanoate + 2-oxoglutarate = L-aspartate 4-semialdehyde + L-glutamate [RHEA:11160]
Step 2 of 3: diaminobutyrate acetyltransferase (EC 2.3.1.178). Genes: ectA (GOOTI_217_00430, H5TSH4)
  L-2,4-diaminobutanoate + acetyl-CoA = (2S)-4-acetamido-2-aminobutanoate + CoA + H(+) [RHEA:16901]
Step 3 of 3: ectoine synthase (EC 4.2.1.108). Genes: ectC (GOOTI_217_00410, H5TSH2)
  (2S)-4-acetamido-2-aminobutanoate = L-ectoine + H2O [RHEA:17281]
